Lipid IV(A) biosynthesis in Legionella santicrucis

Class: Glycolipid biosynthesis. Proteins placed by automatic annotation (unreviewed entries).

Sub-pathway: lipid IV(A) from (3R)-3-hydroxytetradecanoyl-[acyl-carrier-protein] and UDP-N-acetyl-alpha-D-glucosamine
Step 1 of 6: acyl-[acyl-carrier-protein]--UDP-N-acetylglucosamine O-acyltransferase (EC 2.3.1.129). Genes: lpxA (Lsan_3684, A0A0W0Y8W9)
  a (3R)-hydroxyacyl-[ACP] + UDP-N-acetyl-alpha-D-glucosamine = a UDP-3-O-[(3R)-3-hydroxyacyl]-N-acetyl-alpha-D-glucosamine + holo-[ACP] [RHEA:67812]
Step 2 of 6: UDP-3-O-acyl-N-acetylglucosamine deacetylase (EC 3.5.1.108). Genes: lpxC (Lsan_3750, A0A0W0Y8Q2)
  a UDP-3-O-[(3R)-3-hydroxyacyl]-N-acetyl-alpha-D-glucosamine + H2O = a UDP-3-O-[(3R)-3-hydroxyacyl]-alpha-D-glucosamine + acetate [RHEA:67816]
Step 4 of 6: UDP-2,3-diacylglucosamine diphosphatase (EC 3.6.1.54). Genes: lpxH (Lsan_3361, A0A0W0YFS8)
  UDP-2-N,3-O-bis[(3R)-3-hydroxytetradecanoyl]-alpha-D-glucosamine + H2O = 2-N,3-O-bis[(3R)-3-hydroxytetradecanoyl]-alpha-D-glucosaminyl 1-phosphate + UMP + 2 H(+) [RHEA:25213]
Step 6 of 6: tetraacyldisaccharide 4'-kinase (EC 2.7.1.130). Genes: lpxK_2 (Lsan_3076, A0A0W0YIC6)
  a lipid A disaccharide + ATP = a lipid IVA + ADP + H(+) [RHEA:67840]
